# DNA replication - Corynebacterium uterequi
KEGG pathway cut03030
Organism: Corynebacterium uterequi (Prokaryotes > Bacteria > Actinomycetota > Corynebacterium)
Projected from a reference pathway through KEGG orthologs, so not all of it need apply to this organism.
Class: Genetic Information Processing > Replication and repair

[Genes]
CUTER_00715: DNA polymerase III epsilon subunit-like 3'-5' exonuclease [K02342; EC 2.7.7.7]
CUTER_04590: DNA polymerase III epsilon subunit-like 3'-5' exonuclease [K02342; EC 2.7.7.7]
CUTER_07190: DNA polymerase III epsilon subunit-like 3'-5' exonuclease [K02342; EC 2.7.7.7]
dnaE (CUTER_07240): DNA-directed DNA polymerase III PolC [K02337; EC 2.7.7.7]
dnaX (CUTER_00690): DNA polymerase III, subunit gamma/tau [K02343; EC 2.7.7.7]
holB (CUTER_01005): DNA polymerase III, delta subunit [K02341; EC 2.7.7.7]
holA (CUTER_08160): DNA polymerase III, delta subunit [K02340; EC 2.7.7.7]
dnaN (CUTER_00010): DNA polymerase III, beta subunit [K02338; EC 2.7.7.7]
dnaB (CUTER_10840): replicative DNA helicase [K02314; EC 5.6.2.3]
dnaG (CUTER_07875): DNA primase, catalytic core [K02316; EC 2.7.7.101]
CUTER_08520: single stranded DNA-binding protein [K03111]
ssb (CUTER_10850): single-strand binding protein [K03111]
CUTER_07775: fructose-2,6-bisphosphatase [K22316; EC 3.1.26.4, 3.1.3.73]
rnhB (CUTER_06860): RNase HII [K03470; EC 3.1.26.4]
CUTER_04945: DNA polymerase I [K02335; EC 2.7.7.7]
ligA (CUTER_04595): DNA ligase, NAD-dependent [K01972; EC 6.5.1.2]
